One subsystem of KBase model GCF_000069025.1, a genome-scale metabolic model of Halobacterium salinarum R1: 10 reactions and 7 genes.
The model file names no subsystems; reactions are grouped by the subsystem or pathway that their identifiers have in BiGG, VMH, KEGG or MetaCyc, so a group may be only a fragment of its pathway.

1. (R)-Mevalonate:NADP+ oxidoreductase (CoA acylating), EC 1.1.1.34
   2 NADPH + 2 H+ + HMG-CoA → 2 NADP + CoA + Mevalonic acid  (cytosol)
   KEGG R02082

2. ATP:(R)-mevalonate 5-phosphotransferase, EC 2.7.1.36
   ATP + Mevalonic acid ⇌ ADP + H+ + 5-phosphomevalonate  (cytosol)
   Genes: mvk
   KEGG R02245

3. ATP:(R)-5-phosphomevalonate phosphotransferase, EC 2.7.4.2
   ATP + H+ + 5-phosphomevalonate → ADP + 5-diphosphomevalonate  (cytosol)
   KEGG R03245

4. ATP:(R)-5-diphosphomevalonate carboxy-lyase (adding ATP; isopentenyl-diphosphate-forming), EC 4.1.1.33
   ATP + 5-diphosphomevalonate → ADP + Phosphate + CO2 + Isopentenyldiphosphate  (cytosol)
   Genes: mvaD
   KEGG R01121

5. trans,trans-Farnesyl-diphosphate:isopentenyl-diphosphate farnesyltranstransferase, EC 2.5.1.29
   Isopentenyldiphosphate + Farnesyldiphosphate → PPi + H+ + Geranylgeranyl diphosphate  (cytosol)
   Genes: idsA3 and OE_RS08345
   KEGG R02061

6. Isopentenyl-diphosphate delta3-delta2-isomerase, EC 5.3.3.2
   Isopentenyldiphosphate ⇌ DMAPP  (cytosol)
   Genes: OE_RS07025 or (fni and fni)
   KEGG R01123

7. Dimethylallyl-diphosphate:isopentenyl-diphosphate, EC 2.5.1.1
   Isopentenyldiphosphate + DMAPP → PPi + H+ + Geranyldiphosphate  (cytosol)
   Genes: idsA3 and OE_RS08345
   KEGG R01658

8. Geranyl-diphosphate:isopentenyl-diphosphate geranyltrans-transferase, EC 2.5.1.10
   Isopentenyldiphosphate + Geranyldiphosphate → PPi + H+ + Farnesyldiphosphate  (cytosol)
   Genes: idsA3 and OE_RS08345
   KEGG R02003

9. Undecaprenyl diphosphate synthase, EC 2.5.1.31
   8 Isopentenyldiphosphate + Farnesyldiphosphate ⇌ 8 PPi + 8 H+ + Bactoprenyl diphosphate  (cytosol)
   Genes: OE_RS06885

10. (2E,6E)-farnesyl-diphosphate:isopentenyl-diphosphate farnesyltranstransferase (adding 3 isopentenyl units), EC 2.5.1.83
   3 Isopentenyldiphosphate + Farnesyldiphosphate → 3 PPi + 3 H+ + all-trans-Hexaprenyl diphosphate  (cytosol)
   KEGG R09245

Genes: idsA3, OE_RS08345, OE_RS07025, fni, mvaD, mvk, OE_RS06885

Subsystem: Terpenoid backbone biosynthesis